# Galactose metabolism - Actinobacillus lignieresii
KEGG pathway alig00052
Organism: Actinobacillus lignieresii (Prokaryotes > Bacteria > other Gammaproteobacteria > Actinobacillus)
Projected from a reference pathway through KEGG orthologs, so not all of it need apply to this organism.
Class: Metabolism > Carbohydrate metabolism

## Galactose degradation, Leloir pathway, galactose => alpha-D-glucose-1P (module M00632, complete in this genome)
(1) D-Galactose <=> alpha-D-Galactose (R10619, EC 5.1.3.3). Catalysed by aldose 1-epimerase: galM (NCTC10568_00308).
(2) alpha-D-Galactose => alpha-D-Galactose 1-phosphate. ATP + alpha-D-Galactose <=> ADP + alpha-D-Galactose 1-phosphate (R01092, EC 2.7.1.6). Catalysed by galactokinase: galK_1 (NCTC10568_00309).
(3) alpha-D-Galactose 1-phosphate + UDP-glucose <=> UDP-alpha-D-galactose + D-Glucose 1-phosphate. UDP-glucose + alpha-D-Galactose 1-phosphate <=> D-Glucose 1-phosphate + UDP-alpha-D-galactose (R00955, EC 2.7.7.12). Catalysed by UDPglucose--hexose-1-phosphate uridylyltransferase: galT (NCTC10568_00311).
(4) UDP-alpha-D-galactose <=> UDP-glucose. UDP-glucose <=> UDP-alpha-D-galactose (R00291, EC 5.1.3.2). Catalysed by UDP-glucose 4-epimerase: galE (NCTC10568_01615).

## Further reactions
* D-Tagatose 6-phosphate <=> D-Tagatose 1,6-bisphosphate. D-Tagatose 6-phosphate + ATP <=> D-Tagatose 1,6-bisphosphate + ADP (R03236, EC 2.7.1.11). Catalysed by 6-phosphofructokinase 1: pfkA (NCTC10568_01405).
* D-Tagatose 6-phosphate <=> D-Tagatose 1,6-bisphosphate. CTP + D-Tagatose 6-phosphate <=> CDP + D-Tagatose 1,6-bisphosphate (R03237, EC 2.7.1.11). Catalysed by 6-phosphofructokinase 1: pfkA.
* D-Tagatose 6-phosphate <=> D-Tagatose 1,6-bisphosphate. UTP + D-Tagatose 6-phosphate <=> UDP + D-Tagatose 1,6-bisphosphate (R03238, EC 2.7.1.11). Catalysed by 6-phosphofructokinase 1: pfkA.
* D-Tagatose 6-phosphate <=> D-Tagatose 1,6-bisphosphate. ITP + D-Tagatose 6-phosphate <=> IDP + D-Tagatose 1,6-bisphosphate (R03239, EC 2.7.1.11). Catalysed by 6-phosphofructokinase 1: pfkA.
* Lactose => alpha-D-Glucose + D-Galactose. Lactose + H2O <=> alpha-D-Glucose + D-Galactose (R01678, EC 3.2.1.23). Catalysed by beta-galactosidase: lacZ (NCTC10568_00307).
* Galactan => D-Galactose. Galactan + H2O <=> D-Galactose + Galactan (R01105, EC 3.2.1.23). Catalysed by beta-galactosidase: lacZ.
* Sucrose => D-Glucose + D-Fructose. Sucrose + H2O <=> D-Fructose + D-Glucose (R00801, EC 3.2.1.26). Catalysed by beta-fructofuranosidase: scrB (NCTC10568_02433).
* Raffinose => Melibiose. Raffinose + H2O <=> Melibiose + D-Fructose (R02410, EC 3.2.1.26). Catalysed by beta-fructofuranosidase: scrB.
* Stachyose => D-Gal alpha 1->6D-Gal alpha 1->6D-Glucose. Stachyose + H2O <=> D-Gal alpha 1->6D-Gal alpha 1->6D-Glucose + D-Fructose (R03635, EC 3.2.1.26). Catalysed by beta-fructofuranosidase: scrB.
* D-Glucose 1-phosphate <=> UDP-glucose. UTP + D-Glucose 1-phosphate <=> Diphosphate + UDP-glucose (R00289, EC 2.7.7.9). Catalysed by UTP--glucose-1-phosphate uridylyltransferase: galU (NCTC10568_00791).

## Modules complete in this genome
* Galactose degradation, Leloir pathway, galactose => alpha-D-glucose-1P (M00632)
* UDP-Gal biosynthesis, Gal => UDP-Gal (M00554)
